Organism: Tropilaelaps mercedesae. Proteins placed by automatic annotation (unreviewed entries).

Other members. Genes: BIW11_00378 (A0A1V9XWU2)

Pathway: FMN biosynthesis (cofactor biosynthesis) in Tropilaelaps mercedesae.
